L-phenylalanine biosynthesis in Bifidobacterium [indicum] DSM 20214 = LMG 11587

Class: Amino-acid biosynthesis. Proteins placed by automatic annotation (unreviewed entries).

Sub-pathway: phenylpyruvate from prephenate
Step 1 of 1: prephenate dehydratase (EC 4.2.1.51). Genes: BINDI_0445 (A0A087VTR2)
  prephenate + H(+) = 3-phenylpyruvate + CO2 + H2O [RHEA:21648]
